# Pantothenate and CoA biosynthesis - Syntrophus buswellii
KEGG pathway sbus00770
Organism: Syntrophus buswellii (Prokaryotes > Bacteria > Thermodesulfobacteriota > Syntrophus)
Genes are placed on KEGG's reference pathway by orthology. The organism may not use every step.
Only part of this genome's gene assignments is listed here.
Class: Metabolism > Metabolism of cofactors and vitamins

Reactions
- Pantetheine 4'-phosphate <=> Dephospho-CoA. ATP + Pantetheine 4'-phosphate <=> Diphosphate + Dephospho-CoA (R03035, EC 2.7.7.3). Catalysed by pantetheine-phosphate adenylyltransferase: coaD (ACJ77P_08285).
- L-Aspartate => beta-Alanine. L-Aspartate <=> beta-Alanine + CO2 (R00489, EC 4.1.1.11). Catalysed by aspartate 1-decarboxylase: panD (ACJ77P_07165).
- (R)-Pantoate + beta-Alanine => Pantothenate. ATP + (R)-Pantoate + beta-Alanine <=> AMP + Diphosphate + Pantothenate (R02473, EC 6.3.2.1). Catalysed by pantoate--beta-alanine ligase: panC (ACJ77P_07160).
- Pantetheine 4'-phosphate <=> Dephospho-CoA. Dephospho-CoA + H2O <=> Pantetheine 4'-phosphate + AMP (R03036, EC 3.6.1.9). Catalysed by nucleoside triphosphate diphosphatase: mazG (ACJ77P_11310).
- Pyruvate => (S)-2-Acetolactate. (S)-2-Acetolactate + CO2 <=> 2 Pyruvate (R00226, EC 2.2.1.6). Catalysed by acetolactate synthase I/III small subunit: ilvN (ACJ77P_01665), ilvN (ACJ77P_01675).
